Organism: Physcomitrium patens
Source: MapMan bin assignment (PLAZA 5.0)

Genes assigned to this bin (43):
- Pp3c9_2770
- Pp3c7_23340
- LOC112292824 (basic leucine zipper 63)
- LOC112295432 (G-box-binding factor 1)
- LOC112294837 (basic leucine zipper 23)
- LOC112288401 (uncharacterized LOC112288401)
- LOC112292823 (basic leucine zipper 63)
- LOC112295602 (putative transcription factor PosF21)
- LOC112292147
- LOC112291486 (uncharacterized LOC112291486)
- LOC112293961 (uncharacterized LOC112293961)
- LOC112286112 (uncharacterized LOC112286112)
- LOC112276232 (ABSCISIC ACID-INSENSITIVE 5-like protein 5)
- LOC112290595 (uncharacterized LOC112290595)
- LOC112276737 (uncharacterized protein At4g06598)
- LOC112283324 (uncharacterized LOC112283324)
- LOC112278846 (uncharacterized LOC112278846)
- LOC112287005 (basic leucine zipper 63)
- Pp3c21_5770
- Pp3c19_15710
- LOC112280249 (uncharacterized LOC112280249)
- LOC112287006 (uncharacterized LOC112287006)
- LOC112283766 (uncharacterized LOC112283766)
- Pp3c15_7040
- LOC112290591 (uncharacterized LOC112290591)
- Pp3c21_5710
- LOC112282867 (uncharacterized LOC112282867)
- LOC112287962 (uncharacterized LOC112287962)
- LOC112291539 (uncharacterized LOC112291539)
- Pp3c9_2771
- Pp3c19_15700
- LOC112282640 (uncharacterized LOC112282640)
- LOC112295604 (G-box-binding factor 1)
- LOC112275092 (putative transcription factor PosF21)
- Pp3c14_24440
- LOC112291475 (basic leucine zipper 23)
- LOC112294527 (uncharacterized LOC112294527)
- LOC112293994 (uncharacterized LOC112293994)
- LOC112296128 (transcription factor RF2a)
- Pp3c20_7290
- Pp3c22_13810
- Pp3c22_13840
- LOC112283346 (uncharacterized LOC112283346)

MapMan bin: RNA biosynthesis > transcriptional regulation > bZIP  transcription factor superfamily > transcription factor (bZIP)
Identifier: 15.5.4.1
Parent bin: RNA biosynthesis > transcriptional regulation > bZIP  transcription factor superfamily
